EMBL GEMs Chloroflexus aurantiacus J 10 fl: Aromatic Compounds Degradation, B Ketoadipate pathway
Organism: Chloroflexus aurantiacus J 10 fl
5 reactions and 1 gene.
The model file names no subsystems; reactions are grouped by the subsystem or pathway that their identifiers have in BiGG, VMH, KEGG or MetaCyc, so a group may be only a fragment of its pathway.

1. Catechol 1,2-dioxygenase; (CATDOX), EC 1.13.11.1
   O2 + Catechol -> 2 H+ + Cis,cis-Muconate  (cytosol)

2. Muconate cycloisomerase (MUCCYCI), EC 5.5.1.1
   H+ + Cis,cis-Muconate <-> Mucolactone  (cytosol)

3. Mucolactone isomerase (MUCLI), EC 5.3.3.4
   Mucolactone <-> 5-Oxo-4,5-dihydrofuran-2-acetate  (cytosol)

4. 3-oxoadipate enol-lactone hydrolase (OXOAEL), EC 3.1.1.24
   H2O + 5-Oxo-4,5-dihydrofuran-2-acetate -> H+ + 3-Oxoadipate  (cytosol)
   Genes: YP_001634629.1

5. 3-oxoadipate CoA-transferase (3OADPCOAT), EC 2.8.3.6
   Succinyl-CoA + 3-Oxoadipate -> 3-Oxoadipyl-CoA + Succinate  (cytosol)